Cyanoamino acid metabolism - Vibrio furnissii
KEGG pathway vfu00460
Organism: Vibrio furnissii (Prokaryotes > Bacteria > other Gammaproteobacteria > Vibrio)
Derived from the reference map by orthology, which does not show that the pathway is active here.
Class: Metabolism > Metabolism of other amino acids

Reactions:
  L-Asparagine => L-Aspartate. L-Asparagine + H2O <=> L-Aspartate + Ammonia (R00485, EC 3.5.1.1). Catalysed by L-asparaginase: vfu_A02484; L-asparaginase / beta-aspartyl-peptidase: vfu_A00659.
  3-Cyano-L-alanine => gamma-Glutamyl-beta-cyanoalanine. 3-Cyano-L-alanine + L-Glutamate <=> gamma-Glutamyl-beta-cyanoalanine + H2O (R03970, EC 2.3.2.2). Catalysed by gamma-glutamyltranspeptidase / glutathione hydrolase: vfu_A00223.
  3-Aminopropiononitrile => gamma-Glutamyl-beta-aminopropiononitrile. 3-Aminopropiononitrile + L-Glutamate <=> gamma-Glutamyl-beta-aminopropiononitrile + H2O (R03971, EC 2.3.2.2). Catalysed by gamma-glutamyltranspeptidase / glutathione hydrolase: vfu_A00223.
  Glycine <=> L-Serine. 5,10-Methylenetetrahydrofolate + Glycine + H2O <=> Tetrahydrofolate + L-Serine (R00945, EC 2.1.2.1). Catalysed by glycine hydroxymethyltransferase: vfu_A02660, vfu_B01364.
